Protein translocation > nucleus > nucleocytoplasmic transport > nuclear transport receptor activities > transport karyopherin (PLANTKAP)
Glycine max, MapMan bin assignment (MapMan store resource 533)

Identifier: 23.5.2.1.15
Parent bin: Protein translocation > nucleus > nucleocytoplasmic transport > nuclear transport receptor activities

Genes assigned to this bin (2):
- LOC100782006 (importin beta-like SAD2 homolog)
- LOC100783023 (importin beta-like SAD2 homolog)
